Lanosterol biosynthesis in Branchiostoma belcheri

Class: Terpene metabolism. Proteins placed by automatic annotation (unreviewed entries).

Sub-pathway: lanosterol from farnesyl diphosphate
Step 1 of 3: squalene synthase (EC 2.5.1.21). Genes: LOC109473113 (A0A6P4Z3Q0)
  2 (2E,6E)-farnesyl diphosphate + NADH + H(+) = squalene + 2 diphosphate + NAD(+) [RHEA:32299]
  2 (2E,6E)-farnesyl diphosphate + NADPH + H(+) = squalene + 2 diphosphate + NADP(+) [RHEA:32295]
  presqualene diphosphate + NADPH + H(+) = squalene + diphosphate + NADP(+) [RHEA:22232]
  2 (2E,6E)-farnesyl diphosphate = presqualene diphosphate + diphosphate [RHEA:22672]
  presqualene diphosphate + NADH + H(+) = squalene + diphosphate + NAD(+) [RHEA:22228]
Step 2 of 3: squalene monooxygenase (EC 1.14.14.17). Genes: LOC109480954 (A0A6P4ZCB5)
  squalene + reduced [NADPH--hemoprotein reductase] + O2 = (S)-2,3-epoxysqualene + oxidized [NADPH--hemoprotein reductase] + H2O + H(+) [RHEA:25282]
